Cell cycle organisation > mitosis and meiosis > meiotic recombination > meiotic initiation > regulatory protein (DYAD/SWI1)
Amborella trichopoda, MapMan bin assignment (PLAZA 5.0)

Identifier: 13.3.5.1.2
Parent bin: Cell cycle organisation > mitosis and meiosis > meiotic recombination > meiotic initiation

Genes assigned to this bin (1):
- ATR0767G123
